L-tyrosine biosynthesis in Rhizopogon vinicolor AM-OR11-026

Class: Amino-acid biosynthesis. Proteins placed by automatic annotation (unreviewed entries).

Sub-pathway: (4-hydroxyphenyl)pyruvate from prephenate (NADP(+) route)
Step 1 of 1: prephenate dehydrogenase (NADP(+)) (EC 1.3.1.13). Genes: K503DRAFT_698612 (A0A1B7MPG4)
  prephenate + NADP(+) = 3-(4-hydroxyphenyl)pyruvate + CO2 + NADPH [RHEA:21640]
